Organism: Butyrivibrio proteoclasticus B316. Proteins placed by automatic annotation (unreviewed entries).

Sub-pathway: glycine from L-serine
Step 1 of 1: glycine hydroxymethyltransferase (EC 2.1.2.1). Genes: glyA (bpr_I1796, E0RVB3)
  (6R)-5,10-methylene-5,6,7,8-tetrahydrofolate + glycine + H2O = (6S)-5,6,7,8-tetrahydrofolate + L-serine [RHEA:15481]

Pathway: glycine biosynthesis (amino-acid biosynthesis) in Butyrivibrio proteoclasticus B316.
